AGORA2 Anaeroglobus geminatus F0357: Transport, periplasmatic
Organism: Anaeroglobus geminatus F0357
215 reactions.

reaction | equation | compartment | EC | gene rule | PMID
26DAP_Mtex: meso-2,6-Diaminoheptanedioate diffusion extracellular to periplasm | meso-2,6-Diaminoheptanedioate [extracellular space] <=> meso-2,6-Diaminoheptanedioate [periplasm] | several | - | - | -
26DAPt2rpp: meso-2,6-Diaminoheptanedioate transport via proton symport, reversible, periplasmatic | meso-2,6-Diaminoheptanedioate [periplasm] + H+ [periplasm] <=> meso-2,6-Diaminoheptanedioate [cytosol] + H+ [cytosol] | several | - | - | -
2DMMQ8tex: 2-Demethylmenaquinone 8 diffusion extracellular to periplasm | 2-Demethylmenaquinone 8 [extracellular space] <=> 2-Demethylmenaquinone 8 [periplasm] | several | - | - | -
2DMMQ8abcpp: 2-Demethylmenaquinone 8 uptake via ABC transporter, periplasmatic | 2-Demethylmenaquinone 8 [periplasm] + ATP [cytosol] + H2O [cytosol] => 2-Demethylmenaquinone 8 [cytosol] + ADP [cytosol] + H+ [cytosol] + phosphate [cytosol] | several | - | - | -
3MOPtex: 3-methyl-2-oxopentanoate diffusion extracellular to periplasm | 3-methyl-2-oxopentanoate [extracellular space] <=> 3-methyl-2-oxopentanoate [periplasm] | several | - | - | -
3MOPt2rpp: 3-Methyl-2-oxopentanoate transport via proton symport reversible, periplasmatic | 3-methyl-2-oxopentanoate [periplasm] + H+ [periplasm] <=> 3-methyl-2-oxopentanoate [cytosol] + H+ [cytosol] | several | - | - | -
7A_CZPtex: 7-Aminoclonazepam diffusion extracellular to periplasm | 7-Aminoclonazepam [extracellular space] <=> 7-Aminoclonazepam [periplasm] | several | - | - | -
t7ACZPpp: 7-Aminoclonazepam transport, reversible, hypothetical reaction, periplasmatic | 7-Aminoclonazepam [periplasm] <=> 7-Aminoclonazepam [cytosol] | several | - | - | -
ACACtex: acetoacetate diffusion extracellular to periplasm | Acetoacetate [extracellular space] <=> Acetoacetate [periplasm] | several | - | - | -
ACACt2pp: Acetoacetate Transport via Proton Symport, periplasmatic | Acetoacetate [periplasm] + H+ [periplasm] <=> Acetoacetate [cytosol] + H+ [cytosol] | several | - | - | -
ACGAMtex: N-acetyl-D-glucosamine diffusion extracellular to periplasm | N-acetyl-D-glucosamine [extracellular space] <=> N-acetyl-D-glucosamine [periplasm] | several | - | - | -
ACGAptspp: N-Acetyl-D-glucosamine transport via PEP:Pyr PTS, periplasmatic | N-acetyl-D-glucosamine [periplasm] + Phosphoenolpyruvate [cytosol] => N-acetyl-D-glucosamine 6-phosphate(2-) [cytosol] + Pyruvate [cytosol] | several | - | - | -
ACtex: acetate diffusion extracellular to periplasm | Acetate [extracellular space] <=> Acetate [periplasm] | several | - | - | -
ACtrpp: acetate transporter, periplasmatic | Acetate [periplasm] <=> Acetate [cytosol] | several | - | - | -
ADNtex: Adenosine diffusion extracellular to periplasm | Adenosine [extracellular space] <=> Adenosine [periplasm] | several | - | - | -
ADNCNT3tcpp: Adenosine Transport Cnt3, periplasmatic | Adenosine [periplasm] + H+ [periplasm] <=> Adenosine [cytosol] + H+ [cytosol] | several | - | - | -
ALA_Ltex: L-alanine diffusion extracellular to periplasm | L-alanine [extracellular space] <=> L-alanine [periplasm] | several | - | - | -
ALAt2rpp: L-Alanine Reversible Transport via Proton Symport, periplasmatic | L-alanine [periplasm] + H+ [periplasm] <=> L-alanine [cytosol] + H+ [cytosol] | several | - | - | -
ANZPtex: 7-Amino Nitrozepam diffusion extracellular to periplasm | 7-Amino Nitrozepam [extracellular space] <=> 7-Amino Nitrozepam [periplasm] | several | - | - | -
tANZPpp: 7-Amino Nitrozepam transport, reversible, hypothetical reaction, periplasmatic | 7-Amino Nitrozepam [periplasm] <=> 7-Amino Nitrozepam [cytosol] | several | - | - | -
ARBTtex: Arbutin diffusion extracellular to periplasm | Arbutin [extracellular space] <=> Arbutin [periplasm] | several | - | - | -
ARBTptspp: arbutin transport via PEP:Pyr PTS, periplasmatic | Arbutin [periplasm] + Phosphoenolpyruvate [cytosol] => Arbutin 6-phosphate [cytosol] + Pyruvate [cytosol] | several | - | - | -
ARG_Ltex: L-arginine diffusion extracellular to periplasm | L-arginine [extracellular space] <=> L-arginine [periplasm] | several | - | - | -
ARGt2pp: L arginine transport in via proton symport, periplasmatic | L-arginine [periplasm] + H+ [periplasm] => L-arginine [cytosol] + H+ [cytosol] | several | - | - | -
r1667pp: Y+Lat2 Utilized Transport, periplasmatic | L-arginine [periplasm] + Ornithine [cytosol] <=> L-arginine [cytosol] + Ornithine [periplasm] | several | - | - | -
ORNtex: Ornithine diffusion extracellular to periplasm | Ornithine [extracellular space] <=> Ornithine [periplasm] | several | - | - | -
ASN_Ltex: L-asparagine diffusion extracellular to periplasm | L-asparagine [extracellular space] <=> L-asparagine [periplasm] | several | - | - | -
ASNt2rpp: L-asparagine reversible transport via proton symport, periplasmatic | L-asparagine [periplasm] + H+ [periplasm] <=> L-asparagine [cytosol] + H+ [cytosol] | several | - | - | -
BHBtex: (R)-3-hydroxybutyrate diffusion extracellular to periplasm | (R)-3-hydroxybutyrate [extracellular space] <=> (R)-3-hydroxybutyrate [periplasm] | several | - | - | -
BHBtppp: Transport of (R)-3-hydroxybutanoate [extraorganism-cytosol](passive), periplasmatic | (R)-3-hydroxybutyrate [periplasm] <=> (R)-3-hydroxybutyrate [cytosol] | several | - | - | -
BTNtex: Biotin diffusion extracellular to periplasm | Biotin [extracellular space] <=> Biotin [periplasm] | several | - | - | -
BTNabcpp: Biotin transport via ABC system, periplasmatic | ATP [cytosol] + Biotin [periplasm] + H2O [cytosol] => ADP [cytosol] + Biotin [cytosol] + H+ [cytosol] + phosphate [cytosol] | several | - | - | -
BUTtex: butyrate diffusion extracellular to periplasm | Butyrate [extracellular space] <=> Butyrate [periplasm] | several | - | - | -
BUTt2rpp: Butyrate Transport via Proton Symport, Reversible, periplasmatic | Butyrate [periplasm] + H+ [periplasm] <=> Butyrate [cytosol] + H+ [cytosol] | several | - | - | -
BZAMt2rpp: Benzamide transport via proton symport, periplasm | Benzamide [periplasm] + H+ [periplasm] <=> Benzamide [cytosol] + H+ [cytosol] | several | - | - | -
BZtepp: beta-glucuronidase reaction product export Benzoate, periplasmatic | benzoate [cytosol] => benzoate [periplasm] | several | - | - | -
BZtex: benzoate diffusion extracellular to periplasm | benzoate [extracellular space] <=> benzoate [periplasm] | several | - | - | -
CA2tex: calcium(2+) diffusion extracellular to periplasm | calcium(2+) [extracellular space] <=> calcium(2+) [periplasm] | several | 3.6.3.8 | - | -
CAt4ipp: Calcium transport via proton antiport, irreversible, periplasmatic | calcium(2+) [periplasm] + H+ [cytosol] => calcium(2+) [cytosol] + H+ [periplasm] | several | - | - | -
CD2abc1pp: cadmium transport out via ABC system, periplasmatic | ATP [cytosol] + Cadmium [cytosol] + H2O [cytosol] => ADP [cytosol] + Cadmium [periplasm] + H+ [cytosol] + phosphate [cytosol] | several | - | - | -
CD2tex: Cadmium diffusion extracellular to periplasm | Cadmium [extracellular space] <=> Cadmium [periplasm] | several | - | - | -
CGLYtex: L-cysteinylglycine diffusion extracellular to periplasm | L-cysteinylglycine [extracellular space] <=> L-cysteinylglycine [periplasm] | several | - | - | -
CGLYt3_2_pp: Cys-Gly Transport in via Proton Symport, periplasmatic | L-cysteinylglycine [periplasm] + 2 H+ [periplasm] => L-cysteinylglycine [cytosol] + 2 H+ [cytosol] | several | - | - | -
CHLPHNCLtex: Chloramphenicol diffusion extracellular to periplasm | Chloramphenicol [extracellular space] <=> Chloramphenicol [periplasm] | several | - | - | -
tCAPpp: Chloramphenicol transport, reversible, hypothetical reaction, periplasmatic | Chloramphenicol [periplasm] <=> Chloramphenicol [cytosol] | several | - | - | -
CLtex: Chloride diffusion extracellular to periplasm | Chloride [extracellular space] <=> Chloride [periplasm] | several | - | - | -
r2137pp: Major Facilitator(MFS) TCDB:2.A.1.14.6, periplasmatic | Chloride [periplasm] <=> Chloride [cytosol] | several | - | - | -
CO2tex: carbon dioxide diffusion extracellular to periplasm | CO2 [extracellular space] <=> CO2 [periplasm] | several | - | - | -
CO2tpp: CO2 Transporter via Diffusion, periplasmatic | CO2 [periplasm] <=> CO2 [cytosol] | several | - | - | -
COBALT2tex: Co2+ diffusion extracellular to periplasm | Co2+ [extracellular space] <=> Co2+ [periplasm] | several | - | - | -
COBALTt5pp: cobalt transport in/out via permease (no H+), periplasmatic | Co2+ [cytosol] <=> Co2+ [periplasm] | several | - | - | -
CRO4t3pp: chromate transport out via proton antiport, periplasmatic | chromate [cytosol] + H+ [periplasm] <=> chromate [periplasm] + H+ [cytosol] | several | - | - | -
CRO4tex: chromate diffusion extracellular to periplasm | chromate [extracellular space] <=> chromate [periplasm] | several | - | - | -
CU2tex: Cu2+ diffusion extracellular to periplasm | Cu2+ [extracellular space] <=> Cu2+ [periplasm] | several | - | - | -
Cuabcpp: Copper transport via ABC system, periplasmatic | ATP [cytosol] + Cu2+ [periplasm] + H2O [cytosol] => ADP [cytosol] + Cu2+ [cytosol] + H+ [cytosol] + phosphate [cytosol] | several | - | - | -
Cut1pp: Copper export via ATPase, periplasmatic | ATP [cytosol] + Cu2+ [cytosol] + H2O [cytosol] => ADP [cytosol] + Cu2+ [periplasm] + H+ [cytosol] + phosphate [cytosol] | several | - | - | -
CYTDtex: Cytidine diffusion extracellular to periplasm | Cytidine [extracellular space] <=> Cytidine [periplasm] | several | - | - | -
CYTDt2pp: cytidine transport in via proton symport, periplasmatic | Cytidine [periplasm] + H+ [periplasm] => Cytidine [cytosol] + H+ [cytosol] | several | - | - | -
CZPtex: Clonazepam diffusion extracellular to periplasm | Clonazepam [extracellular space] <=> Clonazepam [periplasm] | several | - | - | -
tCZPpp: Clonazepam transport, reversible, hypothetical reaction, periplasmatic | Clonazepam [periplasm] <=> Clonazepam [cytosol] | several | - | - | -
DCYTtex: Deoxycytidine diffusion extracellular to periplasm | Deoxycytidine [extracellular space] <=> Deoxycytidine [periplasm] | several | - | - | -
DCYTt2rpp: deoxycytidine transport in via proton symport reversible, periplasmatic | Deoxycytidine [periplasm] + H+ [periplasm] <=> Deoxycytidine [cytosol] + H+ [cytosol] | several | - | - | -
DDCAtex: laurate diffusion extracellular to periplasm | laurate [extracellular space] <=> laurate [periplasm] | several | - | - | -
DDCAtpp: Fatty acid (dodecanoate) transport via facilitated irreversible diffusion, periplasmatic | laurate [periplasm] <=> laurate [cytosol] | several | - | - | -
DFDCYTDtex: Gemcitabine diffusion extracellular to periplasm | Gemcitabine [extracellular space] <=> Gemcitabine [periplasm] | several | - | - | -
DFDCYTDabcpp: Gemcitabine (2,2-difluorodeoxycytidine) Purine nucleoside ABC transporter, periplasmatic | ATP [cytosol] + Gemcitabine [periplasm] + H2O [cytosol] => ADP [cytosol] + Gemcitabine [cytosol] + H+ [cytosol] + phosphate [cytosol] | several | - | - | -
DFDURItepp: 2,2-Difluorodeoxyuridine export, periplasmatic | 2,2-Difluorodeoxyuridine [cytosol] => 2,2-Difluorodeoxyuridine [periplasm] | several | - | - | -
DFDURItex: 2,2-Difluorodeoxyuridine diffusion extracellular to periplasm | 2,2-Difluorodeoxyuridine [extracellular space] <=> 2,2-Difluorodeoxyuridine [periplasm] | several | - | - | -
FE2tex: Fe2+ diffusion extracellular to periplasm | Fe2+ [extracellular space] <=> Fe2+ [periplasm] | several | - | - | -
FE2abcpp: iron (II) transport via ABC system, periplasmatic | ATP [cytosol] + Fe2+ [periplasm] + H2O [cytosol] => ADP [cytosol] + Fe2+ [cytosol] + H+ [cytosol] + phosphate [cytosol] | several | - | - | -
FE3tex: Fe3+ diffusion extracellular to periplasm | Fe3+ [extracellular space] <=> Fe3+ [periplasm] | several | - | - | -
FE3abcpp: iron (III) transport via ABC system, periplasmatic | ATP [cytosol] + Fe3+ [periplasm] + H2O [cytosol] => ADP [cytosol] + Fe3+ [cytosol] + H+ [cytosol] + phosphate [cytosol] | several | 3.6.3.30 | - | -
FOLtex: Folate diffusion extracellular to periplasm | Folate [extracellular space] <=> Folate [periplasm] | several | - | - | -
FOLtpp: FOLt, periplasmatic | Folate [periplasm] + H+ [periplasm] <=> Folate [cytosol] + H+ [cytosol] | several | - | - | -
FORtex: Formate diffusion extracellular to periplasm | Formate [extracellular space] <=> Formate [periplasm] | several | - | - | -
FORt2rpp: formate transport in via proton symport, periplasmatic | Formate [periplasm] + H+ [periplasm] <=> Formate [cytosol] + H+ [cytosol] | several | - | - | -
FRUtex: D-Fructose diffusion extracellular to periplasm | D-Fructose [extracellular space] <=> D-Fructose [periplasm] | several | - | - | -
FRUptspp: D-fructose transport via PEP:Pyr PTS, periplasmatic | D-Fructose [periplasm] + Phosphoenolpyruvate [cytosol] => D-Fructose 1-phosphate [cytosol] + Pyruvate [cytosol] | several | - | - | -
GALTtex: galactitol diffusion extracellular to periplasm | galactitol [extracellular space] <=> galactitol [periplasm] | several | - | - | -
GALTptspp: Galactitol transport via PEP:Pyr PTS, periplasmatic | galactitol [periplasm] + Phosphoenolpyruvate [cytosol] => Galactitol 1-phosphate [cytosol] + Pyruvate [cytosol] | several | - | - | -
GALtex: D-Galactose diffusion extracellular to periplasm | D-Galactose [extracellular space] <=> D-Galactose [periplasm] | several | - | - | -
GALabcpp: D-galactose transport via ABC system, periplasmatic | ATP [cytosol] + D-Galactose [periplasm] + H2O [cytosol] => ADP [cytosol] + D-Galactose [cytosol] + H+ [cytosol] + phosphate [cytosol] | several | 3.6.3.17 | - | -
GAMtex: D-Glucosamine diffusion extracellular to periplasm | D-Glucosamine [extracellular space] <=> D-Glucosamine [periplasm] | several | - | - | -
GAMptspp: D-glucosamine transport via PEP:Pyr PTS, periplasmatic | D-Glucosamine [periplasm] + Phosphoenolpyruvate [cytosol] => D-Glucosamine 6-phosphate [cytosol] + Pyruvate [cytosol] | several | - | - | -
GLC_Dtex: D-glucose diffusion extracellular to periplasm | D-glucose [extracellular space] <=> D-glucose [periplasm] | several | - | - | -
GLCptspp: D-glucose transport via PEP:Pyr PTS, periplasmatic | D-glucose [periplasm] + Phosphoenolpyruvate [cytosol] => D-Glucose 6-phosphate [cytosol] + Pyruvate [cytosol] | several | - | - | -
GLN_Ltex: L-glutamine diffusion extracellular to periplasm | L-glutamine [extracellular space] <=> L-glutamine [periplasm] | several | - | - | -
GLNabcpp: L-glutamine transport via ABC system, periplasmatic | ATP [cytosol] + L-glutamine [periplasm] + H2O [cytosol] => ADP [cytosol] + L-glutamine [cytosol] + H+ [cytosol] + phosphate [cytosol] | several | 3.6.3.21 | - | -
GLU_Ltex: L-glutamate diffusion extracellular to periplasm | L-glutamate [extracellular space] <=> L-glutamate [periplasm] | several | - | - | -
GLUt2rpp: L-glutamate transport via proton symport, reversible, periplasmatic | L-glutamate [periplasm] + H+ [periplasm] <=> L-glutamate [cytosol] + H+ [cytosol] | several | - | - | -
GLUt4rpp: Na+/glutamate symport (reversible), periplasmatic | L-glutamate [periplasm] + Sodium [periplasm] <=> L-glutamate [cytosol] + Sodium [cytosol] | several | - | - | -
GLYBtex: glycine betaine diffusion extracellular to periplasm | glycine betaine [extracellular space] <=> glycine betaine [periplasm] | several | - | - | -
GLYBabcpp: Glycine betaine transport via ABC system, periplasmatic | ATP [cytosol] + glycine betaine [periplasm] + H2O [cytosol] => ADP [cytosol] + glycine betaine [cytosol] + H+ [cytosol] + phosphate [cytosol] | several | - | - | -
GLYCtex: Glycerol diffusion extracellular to periplasm | Glycerol [extracellular space] <=> Glycerol [periplasm] | several | - | - | -
GLYCtpp: Glycerol Transport via Channel, periplasmatic | Glycerol [cytosol] <=> Glycerol [periplasm] | several | - | - | -
GTHOXtex: Oxidized glutathione diffusion extracellular to periplasm | Oxidized glutathione [extracellular space] <=> Oxidized glutathione [periplasm] | several | - | - | -
GTHOXti3pp: oxidized glutathione irreversible uniport, periplasmatic | Oxidized glutathione [periplasm] => Oxidized glutathione [cytosol] | several | - | - | -
H2Otex: Water diffusion extracellular to periplasm | H2O [extracellular space] <=> H2O [periplasm] | several | - | - | -
H2Otpp: H2O Transport via Diffusion, periplasmatic | H2O [periplasm] <=> H2O [cytosol] | several | - | - | -
HG2abcpp: Mercury (Hg+2) ABC transporter, periplasmatic | ATP [cytosol] + H2O [cytosol] + Hg2+ [cytosol] => ADP [cytosol] + H+ [cytosol] + Hg2+ [periplasm] + phosphate [cytosol] | several | - | - | -
HG2tex: Hg2+ diffusion extracellular to periplasm | Hg2+ [extracellular space] <=> Hg2+ [periplasm] | several | - | - | -
HIS_Ltex: L-histidine diffusion extracellular to periplasm | L-histidine [extracellular space] <=> L-histidine [periplasm] | several | - | - | -
HISt2rpp: L-histidine reversible transport via proton symport, periplasmatic | H+ [periplasm] + L-histidine [periplasm] <=> H+ [cytosol] + L-histidine [cytosol] | several | - | - | -
HXANtex: Hypoxanthine diffusion extracellular to periplasm | Hypoxanthine [extracellular space] <=> Hypoxanthine [periplasm] | several | - | - | -
HYXNtpp: Hypoxanthine Transport, periplasmatic | Hypoxanthine [periplasm] <=> Hypoxanthine [cytosol] | several | - | - | -
Htex: proton diffusion extracellular to periplasm | H+ [extracellular space] <=> H+ [periplasm] | several | - | - | -
ILE_Ltex: L-isoleucine diffusion extracellular to periplasm | L-isoleucine [extracellular space] <=> L-isoleucine [periplasm] | several | - | - | -
ILEt2rpp: L-isoleucine reversible transport via proton symport, periplasmatic | H+ [periplasm] + L-isoleucine [periplasm] <=> H+ [cytosol] + L-isoleucine [cytosol] | several | - | - | -
ISOBUTtex: Isobutyrate, 2-Methylpropanoate diffusion extracellular to periplasm | Isobutyrate, 2-Methylpropanoate [extracellular space] <=> Isobutyrate, 2-Methylpropanoate [periplasm] | several | - | - | -
ISOBUTt2rpp: Isobutyrate transport via proton symport, periplasmatic | H+ [periplasm] + Isobutyrate, 2-Methylpropanoate [periplasm] <=> H+ [cytosol] + Isobutyrate, 2-Methylpropanoate [cytosol] | several | - | - | -
ISOCAPRtex: Isocaproate diffusion extracellular to periplasm | Isocaproate [extracellular space] <=> Isocaproate [periplasm] | several | - | - | -
ISOCAPRt2rpp: Isocaproate transport via proton symport, periplasmatic | H+ [periplasm] + Isocaproate [periplasm] <=> H+ [cytosol] + Isocaproate [cytosol] | several | - | - | -
ISOVALtex: Isovalerate, 3-Methylbutanoate diffusion extracellular to periplasm | Isovalerate, 3-Methylbutanoate [extracellular space] <=> Isovalerate, 3-Methylbutanoate [periplasm] | several | - | - | -
ISOVALt2rpp: Isovalerate transport via proton symport, periplasmatic | H+ [periplasm] + Isovalerate, 3-Methylbutanoate [periplasm] <=> H+ [cytosol] + Isovalerate, 3-Methylbutanoate [cytosol] | several | - | - | -
Ktex: potassium diffusion extracellular to periplasm | potassium [extracellular space] <=> potassium [periplasm] | several | - | - | -
Kt1rpp: potassium transport via uniport reversible (facilitated diffusion), periplasmatic | potassium [periplasm] <=> potassium [cytosol] | several | - | - | -
Kt3pp: potassium proton antiporter irreversible, periplasmatic | H+ [periplasm] + potassium [cytosol] => H+ [cytosol] + potassium [periplasm] | several | - | - | -
LAC_Ltex: L-lactate diffusion extracellular to periplasm | L-lactate [extracellular space] <=> L-lactate [periplasm] | several | - | - | -
L_LACt2rpp: L-Lactate Reversible Transport via Proton Symport, periplasmatic | H+ [periplasm] + L-lactate [periplasm] <=> H+ [cytosol] + L-lactate [cytosol] | several | - | - | -
LEU_Ltex: L-leucine diffusion extracellular to periplasm | L-leucine [extracellular space] <=> L-leucine [periplasm] | several | - | - | -
LEUt2rpp: L-leucine reversible transport via proton symport, periplasmatic | H+ [periplasm] + L-leucine [periplasm] <=> H+ [cytosol] + L-leucine [cytosol] | several | - | - | -
LYS_Ltex: L-lysine diffusion extracellular to periplasm | L-lysine [extracellular space] <=> L-lysine [periplasm] | several | - | - | -
LYSt2rpp: L-lysine reversible transport via proton symport, periplasmatic | H+ [periplasm] + L-lysine [periplasm] <=> H+ [cytosol] + L-lysine [cytosol] | several | - | - | -
MALTtex: Maltose diffusion extracellular to periplasm | Maltose [extracellular space] <=> Maltose [periplasm] | several | - | - | -
MALTptspp: maltose transport via PEP:Pyr PTS, periplasmatic | Maltose [periplasm] + Phosphoenolpyruvate [cytosol] => Maltose 6-phosphate [cytosol] + Pyruvate [cytosol] | several | - | - | -
MANtex: D-Mannose diffusion extracellular to periplasm | D-Mannose [extracellular space] <=> D-Mannose [periplasm] | several | - | - | -
MANabcpp: mannose transport via ABC transporter, periplasmatic | ATP [cytosol] + H2O [cytosol] + D-Mannose [periplasm] => ADP [cytosol] + H+ [cytosol] + D-Mannose [cytosol] + phosphate [cytosol] | several | - | - | -
MANptspp: D-mannose transport via PEP:Pyr PTS, periplasmatic | D-Mannose [periplasm] + Phosphoenolpyruvate [cytosol] => D-Mannose 6-phosphate [cytosol] + Pyruvate [cytosol] | several | - | - | -
METSOX_R_Ltex: L-methionine-R-sulfoxide diffusion extracellular to periplasm | L-methionine-R-sulfoxide [extracellular space] <=> L-methionine-R-sulfoxide [periplasm] | several | - | - | -
METSOX2abcpp: L-methionine R-oxide transport via ABC system, periplasmatic | ATP [cytosol] + H2O [cytosol] + L-methionine-R-sulfoxide [periplasm] => ADP [cytosol] + H+ [cytosol] + L-methionine-R-sulfoxide [cytosol] + phosphate [cytosol] | several | - | - | -
METSOX_S_Ltex: L-Methionine Sulfoxide diffusion extracellular to periplasm | L-Methionine Sulfoxide [extracellular space] <=> L-Methionine Sulfoxide [periplasm] | several | - | - | -
METSOX1abcpp: L-methionine S-oxide transport via ABC system, periplasmatic | ATP [cytosol] + H2O [cytosol] + L-Methionine Sulfoxide [periplasm] => ADP [cytosol] + H+ [cytosol] + L-Methionine Sulfoxide [cytosol] + phosphate [cytosol] | several | - | - | -
MET_Dtex: D-Methionine diffusion extracellular to periplasm | D-Methionine [extracellular space] <=> D-Methionine [periplasm] | several | - | - | -
METDabcpp: D-methionine transport via ABC system, periplasmatic | ATP [cytosol] + H2O [cytosol] + D-Methionine [periplasm] => ADP [cytosol] + H+ [cytosol] + D-Methionine [cytosol] + phosphate [cytosol] | several | - | - | -
MET_Ltex: L-methionine diffusion extracellular to periplasm | L-methionine [extracellular space] <=> L-methionine [periplasm] | several | - | - | -
METabcpp: L-methionine transport via ABC system, periplasmatic | ATP [cytosol] + H2O [cytosol] + L-methionine [periplasm] => ADP [cytosol] + H+ [cytosol] + L-methionine [cytosol] + phosphate [cytosol] | several | - | - | -
MG2tex: magnesium diffusion extracellular to periplasm | magnesium [extracellular space] <=> magnesium [periplasm] | several | - | - | -
MG2abcpp: magnesium transport via ABC system, periplasmatic | ATP [cytosol] + H2O [cytosol] + magnesium [periplasm] => ADP [cytosol] + H+ [cytosol] + magnesium [cytosol] + phosphate [cytosol] | several | - | - | -
MGt5pp: magnesium transport in/out via permease (no H+), periplasmatic | magnesium [cytosol] <=> magnesium [periplasm] | several | - | - | -
MK8tpp: Menaquinone Secretion/ Uptake (Menaquinone 8), periplasmatic | Menaquinone 8 [cytosol] <=> Menaquinone 8 [periplasm] | several | - | - | -
MQN8tex: Menaquinone 8 diffusion extracellular to periplasm | Menaquinone 8 [extracellular space] <=> Menaquinone 8 [periplasm] | several | - | - | -
MN2tex: Mn2+ diffusion extracellular to periplasm | Mn2+ [extracellular space] <=> Mn2+ [periplasm] | several | - | - | -
MNabcpp: manganese transport via ABC system, periplasmatic | ATP [cytosol] + H2O [cytosol] + Mn2+ [periplasm] => ADP [cytosol] + H+ [cytosol] + Mn2+ [cytosol] + phosphate [cytosol] | several | - | - | -
MNLtex: D-Mannitol diffusion extracellular to periplasm | D-Mannitol [extracellular space] <=> D-Mannitol [periplasm] | several | - | - | -
MNLptspp: mannitol transport via PEP:Pyr PTS, periplasmatic | D-Mannitol [periplasm] + Phosphoenolpyruvate [cytosol] => D-Mannitol 1-phosphate [cytosol] + Pyruvate [cytosol] | several | - | - | -
NA1tex: Sodium diffusion extracellular to periplasm | Sodium [extracellular space] <=> Sodium [periplasm] | several | - | - | -
NACt2rpp: Nicotinic acid transport by proton symport reversible, periplasmatic | H+ [cytosol] + Nicotinate [cytosol] <=> H+ [periplasm] + Nicotinate [periplasm] | several | - | - | -
NACtex: Nicotinate diffusion extracellular to periplasm | Nicotinate [extracellular space] <=> Nicotinate [periplasm] | several | - | - | -
NCHLPHNCLtex: Nitrosochloramphenicol diffusion extracellular to periplasm | Nitrosochloramphenicol [extracellular space] <=> Nitrosochloramphenicol [periplasm] | several | - | - | -
tNCAPpp: Nitrosochloramphenicol transport, reversible, hypothetical reaction, periplasmatic | Nitrosochloramphenicol [periplasm] <=> Nitrosochloramphenicol [cytosol] | several | - | - | -
NH4tbpp: Transport of Ammonium ion, periplasmatic | Ammonium [periplasm] <=> Ammonium [cytosol] | several | - | - | -
NH4tex: Ammonium diffusion extracellular to periplasm | Ammonium [extracellular space] <=> Ammonium [periplasm] | several | - | - | -
NZPtex: Nitrazepam, Benzalin, Neozepam diffusion extracellular to periplasm | Nitrazepam, Benzalin, Neozepam [extracellular space] <=> Nitrazepam, Benzalin, Neozepam [periplasm] | several | - | - | -
tNZPpp: Nitrazepam transport, reversible, hypothetical reaction, periplasmatic | Nitrazepam, Benzalin, Neozepam [periplasm] <=> Nitrazepam, Benzalin, Neozepam [cytosol] | several | - | - | -
O2t5ipp: O2 transport in via diffusion, periplasmatic | O2 [periplasm] => O2 [cytosol] | several | - | - | -
O2tex: O2 diffusion extracellular to periplasm | O2 [extracellular space] <=> O2 [periplasm] | several | - | - | -
OCDCAtex: octadecanoate (n-C18:0) diffusion extracellular to periplasm | octadecanoate (n-C18:0) [extracellular space] <=> octadecanoate (n-C18:0) [periplasm] | several | - | - | -
OCDCAt2pp: Octadecanoate transport via proton symport, periplasmatic | H+ [periplasm] + octadecanoate (n-C18:0) [periplasm] => H+ [cytosol] + octadecanoate (n-C18:0) [cytosol] | several | - | - | -
PBtex: Lead diffusion extracellular to periplasm | Lead [extracellular space] <=> Lead [periplasm] | several | - | - | -
PBtpp: Lead (Pb+2) ABC transporter, periplasmatic | ATP [cytosol] + H2O [cytosol] + Lead [cytosol] => ADP [cytosol] + H+ [cytosol] + Lead [periplasm] + phosphate [cytosol] | several | - | - | -
PHEMEtex: Protoheme diffusion extracellular to periplasm | Protoheme [extracellular space] <=> Protoheme [periplasm] | several | - | - | -
HEMEtipp: Heme transport via ABC system, periplasmatic | ATP [cytosol] + H2O [cytosol] + Protoheme [periplasm] => ADP [cytosol] + H+ [cytosol] + Protoheme [cytosol] + phosphate [cytosol] | several | - | - | -
PHE_Ltex: L-phenylalanine diffusion extracellular to periplasm | L-phenylalanine [extracellular space] <=> L-phenylalanine [periplasm] | several | - | - | -
PHEt2rpp: L-phenylalanine reversible transport via proton symport, periplasmatic | H+ [periplasm] + L-phenylalanine [periplasm] <=> H+ [cytosol] + L-phenylalanine [cytosol] | several | - | - | -
PIabcpp: phosphate transport via ABC system, periplasmatic | ATP [cytosol] + H2O [cytosol] + phosphate [periplasm] => ADP [cytosol] + H+ [cytosol] + 2 phosphate [cytosol] | several | - | - | -
PIt6bpp: Transport of Orthophosphate, periplasmatic | H+ [periplasm] + phosphate [periplasm] <=> H+ [cytosol] + phosphate [cytosol] | several | - | - | -
PItex: hydrogenphosphate diffusion extracellular to periplasm | phosphate [extracellular space] <=> phosphate [periplasm] | several | - | - | -
PNTO_Rtex: (R)-Pantothenate diffusion extracellular to periplasm | (R)-Pantothenate [extracellular space] <=> (R)-Pantothenate [periplasm] | several | - | - | -
PNTOabcpp: Pantothenate transport via ECF transporter, periplasmatic | ATP [cytosol] + H2O [cytosol] + (R)-Pantothenate [periplasm] => ADP [cytosol] + H+ [cytosol] + phosphate [cytosol] + (R)-Pantothenate [cytosol] | several | - | - | -
PPAt2rpp: Propionate transport via proton symport reversible, periplasmatic | H+ [cytosol] + Propionate [cytosol] <=> H+ [periplasm] + Propionate [periplasm] | several | - | - | -
PPAtex: propionate diffusion extracellular to periplasm | Propionate [extracellular space] <=> Propionate [periplasm] | several | - | - | -
PPItepp: Diphosphate exporter, periplasmatic | Diphosphate [cytosol] => Diphosphate [periplasm] | several | - | - | -
PPItex: Diphosphate diffusion extracellular to periplasm | Diphosphate [extracellular space] <=> Diphosphate [periplasm] | several | - | - | -
PRO_Ltex: L-proline diffusion extracellular to periplasm | L-proline [extracellular space] <=> L-proline [periplasm] | several | - | - | -
PROabcpp: L-proline transport via ABC system, periplasmatic | ATP [cytosol] + H2O [cytosol] + L-proline [periplasm] => ADP [cytosol] + H+ [cytosol] + phosphate [cytosol] + L-proline [cytosol] | several | - | - | -
PYDXtex: Pyridoxal diffusion extracellular to periplasm | Pyridoxal [extracellular space] <=> Pyridoxal [periplasm] | several | - | - | -
PYDXtrpp: Transport of Pyridoxal , periplasmatic | Pyridoxal [periplasm] <=> Pyridoxal [cytosol] | several | - | - | -
Q8abcpp: Ubiquinone-8 uptake via ABC transporter, periplasmatic | ATP [cytosol] + H2O [cytosol] + Ubiquinone-8 [periplasm] => ADP [cytosol] + H+ [cytosol] + phosphate [cytosol] + Ubiquinone-8 [cytosol] | several | - | - | -
Q8tex: Ubiquinone-8 diffusion extracellular to periplasm | Ubiquinone-8 [extracellular space] <=> Ubiquinone-8 [periplasm] | several | - | - | -
RIBFLVtex: Riboflavin diffusion extracellular to periplasm | Riboflavin [extracellular space] <=> Riboflavin [periplasm] | several | - | - | -
RIBFLVt2rpp: riboflavin transport in via proton symport reversible, periplasmatic | H+ [periplasm] + Riboflavin [periplasm] <=> H+ [cytosol] + Riboflavin [cytosol] | several | - | - | -
SALCNtex: Salicin diffusion extracellular to periplasm | Salicin [extracellular space] <=> Salicin [periplasm] | several | - | - | -
SALCptspp: salicin transport via PEP:Pyr PTS, periplasmatic | Phosphoenolpyruvate [cytosol] + Salicin [periplasm] => Pyruvate [cytosol] + Salicin 6-phosphate [cytosol] | several | - | - | -
SBT_Dtex: D-glucitol diffusion extracellular to periplasm | D-glucitol [extracellular space] <=> D-glucitol [periplasm] | several | - | - | -
SBTptspp: D sorbitol transport via PEPPyr PTS, periplasmatic | Phosphoenolpyruvate [cytosol] + D-glucitol [periplasm] => Pyruvate [cytosol] + D-Sorbitol 6-phosphate [cytosol] | several | - | - | -
SER_Ltex: L-serine diffusion extracellular to periplasm | L-serine [extracellular space] <=> L-serine [periplasm] | several | - | - | -
SERt2rpp: L-serine reversible transport via proton symport, periplasmatic | H+ [periplasm] + L-serine [periplasm] <=> H+ [cytosol] + L-serine [cytosol] | several | - | - | -
SHEMEtex: Siroheme diffusion extracellular to periplasm | Siroheme [extracellular space] <=> Siroheme [periplasm] | several | - | - | -
SHEMEabcpp: Siroheme transport via ABC system, periplasmatic | ATP [cytosol] + H2O [cytosol] + Siroheme [periplasm] => ADP [cytosol] + H+ [cytosol] + phosphate [cytosol] + Siroheme [cytosol] | several | - | - | -
SO4tex: sulfate diffusion extracellular to periplasm | sulfate [extracellular space] <=> sulfate [periplasm] | several | - | - | -
SO4t2pp: sulfate transport in via proton symport, periplasmatic | H+ [periplasm] + sulfate [periplasm] <=> H+ [cytosol] + sulfate [cytosol] | several | - | - | -
SPMDtex: Spermidine diffusion extracellular to periplasm | Spermidine [extracellular space] <=> Spermidine [periplasm] | several | - | - | -
SPMDabcpp: spermidine transport via ABC system, periplasmatic | ATP [cytosol] + H2O [cytosol] + Spermidine [periplasm] => ADP [cytosol] + H+ [cytosol] + phosphate [cytosol] + Spermidine [cytosol] | several | 3.6.3.31 | - | -
SUCCtex: Succinate diffusion extracellular to periplasm | Succinate [extracellular space] <=> Succinate [periplasm] | several | - | - | -
SUCCt2rpp: succinate transport via proton symport, periplasmatic | H+ [periplasm] + Succinate [periplasm] <=> H+ [cytosol] + Succinate [cytosol] | several | - | - | -
SUCRtex: Sucrose diffusion extracellular to periplasm | Sucrose [extracellular space] <=> Sucrose [periplasm] | several | - | - | -
SUCptspp: sucrose transport via PEP:Pyr PTS, periplasmatic | Phosphoenolpyruvate [cytosol] + Sucrose [periplasm] => Pyruvate [cytosol] + Sucrose 6-phosphate [cytosol] | several | - | - | -
THMtex: Thiamin diffusion extracellular to periplasm | Thiamin [extracellular space] <=> Thiamin [periplasm] | several | - | - | -
THMt3pp: Thiamine Transport in via Proton Antiport, periplasmatic | H+ [cytosol] + Thiamin [periplasm] <=> H+ [periplasm] + Thiamin [cytosol] | several | - | - | -
THYMDtex: Thymidine diffusion extracellular to periplasm | Thymidine [extracellular space] <=> Thymidine [periplasm] | several | - | - | -
THMDt2rpp: Thymidine Transport in via Proton Symport Reversible, periplasmatic | H+ [periplasm] + Thymidine [periplasm] <=> H+ [cytosol] + Thymidine [cytosol] | several | - | - | -
TREtex: Trehalose diffusion extracellular to periplasm | Trehalose [extracellular space] <=> Trehalose [periplasm] | several | - | - | -
TREptspp: trehalose transport via PEP:Pyr PTS, periplasmatic | Phosphoenolpyruvate [cytosol] + Trehalose [periplasm] => Pyruvate [cytosol] + alpha,alpha-Trehalose 6-phosphate [cytosol] | several | 2.7.1.69 | - | -
TRP_Ltex: L-tryptophan diffusion extracellular to periplasm | L-tryptophan [extracellular space] <=> L-tryptophan [periplasm] | several | - | - | -
TRPt2rpp: L-tryptophan reversible transport via proton symport, periplasmatic | H+ [periplasm] + L-tryptophan [periplasm] <=> H+ [cytosol] + L-tryptophan [cytosol] | several | - | - | -
TTDCAtex: tetradecanoate (n-C14:0) diffusion extracellular to periplasm | tetradecanoate (n-C14:0) [extracellular space] <=> tetradecanoate (n-C14:0) [periplasm] | several | - | - | -
TTDCAt2pp: Tetradecanoate transport via proton symport, periplasmatic | H+ [periplasm] + tetradecanoate (n-C14:0) [periplasm] => H+ [cytosol] + tetradecanoate (n-C14:0) [cytosol] | several | - | - | -
TYR_Ltex: L-tyrosine diffusion extracellular to periplasm | L-tyrosine [extracellular space] <=> L-tyrosine [periplasm] | several | - | - | -
TYRt2rpp: L-tyrosine reversible transport via proton symport, periplasmatic | H+ [periplasm] + L-tyrosine [periplasm] <=> H+ [cytosol] + L-tyrosine [cytosol] | several | - | - | -
URAtex: uracil diffusion extracellular to periplasm | uracil [extracellular space] <=> uracil [periplasm] | several | - | - | -
URAt2rpp: uracil transport in via proton symport reversible, periplasmatic | H+ [periplasm] + uracil [periplasm] <=> H+ [cytosol] + uracil [cytosol] | several | - | - | -
VAL_Ltex: L-valine diffusion extracellular to periplasm | L-valine [extracellular space] <=> L-valine [periplasm] | several | - | - | -
VALt2rpp: L-valine reversible transport via proton symport, periplasmatic | H+ [periplasm] + L-valine [periplasm] <=> H+ [cytosol] + L-valine [cytosol] | several | - | - | -
ZN2tex: Zinc diffusion extracellular to periplasm | Zinc [extracellular space] <=> Zinc [periplasm] | several | - | - | -
ZNabcpp: zinc transport via ABC system, periplasmatic | ATP [cytosol] + H2O [cytosol] + Zinc [periplasm] => ADP [cytosol] + H+ [cytosol] + phosphate [cytosol] + Zinc [cytosol] | several | 3.6.3.5 | - | -